Organism: Carica papaya
Source: MapMan bin assignment (PLAZA 5.0)

Genes assigned to this bin (1):
- Cpa.g.sc1272.2

MapMan bin: Coenzyme metabolism > prenylquinone biosynthesis > solanesyl diphosphate synthase activities > solanesyl diphosphate synthase (SPS1/2)
Identifier: 7.8.2.1
Parent bin: Coenzyme metabolism > prenylquinone biosynthesis > solanesyl diphosphate synthase activities
